L-arginine biosynthesis in Bradyrhizobium forestalis

Class: Amino-acid biosynthesis. Proteins placed by automatic annotation (unreviewed entries).

Sub-pathway: N(2)-acetyl-L-ornithine from L-glutamate
Step 1 of 4: amino-acid N-acetyltransferase (EC 2.3.1.1); glutamate N-acetyltransferase (EC 2.3.1.35). Genes: argJ (CVM73_31605, A0A2M8R0D1)
  L-glutamate + acetyl-CoA = N-acetyl-L-glutamate + CoA + H(+) [RHEA:24292]
  N(2)-acetyl-L-ornithine + L-glutamate = N-acetyl-L-glutamate + L-ornithine [RHEA:15349]
Step 2 of 4: acetylglutamate kinase (EC 2.7.2.8). Genes: argB (CVM73_38230, A0A2M8QWY2)
  N-acetyl-L-glutamate + ATP = N-acetyl-L-glutamyl 5-phosphate + ADP [RHEA:14629]
Step 3 of 4: N-acetyl-gamma-glutamyl-phosphate reductase (EC 1.2.1.38). Genes: argC (CVM73_24210, A0A2M8R4J1)
  N-acetyl-L-glutamate 5-semialdehyde + phosphate + NADP(+) = N-acetyl-L-glutamyl 5-phosphate + NADPH + H(+) [RHEA:21588]
Step 4 of 4: acetylornithine transaminase (EC 2.6.1.11). Genes: argD (CVM73_25940, A0A2M8R3J0), argD (CVM73_03295, A0A2M8RFK4)
  N(2)-acetyl-L-ornithine + 2-oxoglutarate = N-acetyl-L-glutamate 5-semialdehyde + L-glutamate [RHEA:18049]

Sub-pathway: carbamoyl phosphate from bicarbonate
Step 1 of 1: carbamoyl-phosphate synthase (glutamine-hydrolyzing) (EC 6.3.5.5). Genes: carA (CVM73_21170, A0A2M8R6F3)
  hydrogencarbonate + L-glutamine + 2 ATP + H2O = carbamoyl phosphate + L-glutamate + 2 ADP + phosphate + 2 H(+) [RHEA:18633]
  L-glutamine + H2O = L-glutamate + NH4(+) [RHEA:15889]
Step 1 of 1: carbamoyl-phosphate synthase (glutamine-hydrolyzing) (EC 6.3.5.5); carbamoyl-phosphate synthase (ammonia) (EC 6.3.4.16). Genes: carB (CVM73_21200, A0A2M8R6H3)
  hydrogencarbonate + L-glutamine + 2 ATP + H2O = carbamoyl phosphate + L-glutamate + 2 ADP + phosphate + 2 H(+) [RHEA:18633]
  hydrogencarbonate + NH4(+) + 2 ATP = carbamoyl phosphate + 2 ADP + phosphate + 2 H(+) [RHEA:18029]

Sub-pathway: L-arginine from L-ornithine and carbamoyl phosphate
Step 2 of 3: argininosuccinate synthase (EC 6.3.4.5). Genes: argG (CVM73_17285, A0A2M8R7L3)
  L-citrulline + L-aspartate + ATP = 2-(N(omega)-L-arginino)succinate + AMP + diphosphate + H(+) [RHEA:10932]
Step 3 of 3: argininosuccinate lyase (EC 4.3.2.1). Genes: argH (CVM73_13525, A0A2M8RA22), CVM73_05960 (A0A2M8REW0)
  2-(N(omega)-L-arginino)succinate = fumarate + L-arginine [RHEA:24020]
